Glycine and Serine Metabolism in Photobacterium gaetbulicola Gung47
Subsystem of EMBL GEMs Photobacterium gaetbulicola Gung47, a genome-scale metabolic model of Photobacterium gaetbulicola Gung47. It holds 11 reactions and 16 genes.
The model file names no subsystems; reactions are grouped by the subsystem or pathway that their identifiers have in BiGG, VMH, KEGG or MetaCyc, so a group may be only a fragment of its pathway.

1. Alanine glyoxylate aminotransferase  irreversible, EC 2.6.1.44
   L-Alanine + Glyoxylate <-> Glycine + Pyruvate  (cytosol)
   Genes: WP_082060606.1

2. Glycine hydroxymethyltransferase, reversible, EC 2.1.2.1
   L-Serine + 5,6,7,8-Tetrahydrofolate <-> Glycine + H2O + 5,10-Methylenetetrahydrofolate  (cytosol)
   Genes: WP_044621009.1 or WP_044624076.1

3. Glycine C-acetyltransferase, EC 2.3.1.37
   Acetyl-CoA + Glycine <-> L-2-Amino-3-oxobutanoate + Coenzyme A  (cytosol)
   Genes: WP_044623483.1

4. D-serine dehydrogenase
   Nicotinamide adenine dinucleotide phosphate + D-Serine <-> 2-Aminomalonate semialdehyde + H+ + Nicotinamide adenine dinucleotide phosphate - reduced  (cytosol)
   Genes: WP_044621654.1

5. L-serine dehydrogenase, EC 1.1.1.276
   Nicotinamide adenine dinucleotide phosphate + L-Serine <-> 2-Aminomalonate semialdehyde + H+ + Nicotinamide adenine dinucleotide phosphate - reduced  (cytosol)
   Genes: WP_044621654.1 or WP_044622273.1

6. Glycerate kinase, EC 2.7.1.31
   ATP + (R)-Glycerate -> D-Glycerate 2-phosphate + ADP + H+  (cytosol)
   Genes: WP_044621611.1 or WP_044622463.1

7. Phosphoglycerate dehydrogenase, EC 1.1.1.95
   3-Phospho-D-glycerate + Nicotinamide adenine dinucleotide -> 3-Phosphohydroxypyruvate + H+ + Nicotinamide adenine dinucleotide - reduced  (cytosol)
   Genes: WP_044622497.1

8. Phosphoserine transaminase, EC 2.6.1.52
   3-Phosphohydroxypyruvate + L-Glutamate -> 2-Oxoglutarate + O-Phospho-L-serine  (cytosol)
   Genes: WP_044623848.1

9. Phosphoserine phosphatase (L-serine), EC 3.1.3.3
   H2O + O-Phospho-L-serine -> Phosphate + L-Serine  (cytosol)
   Genes: WP_044624156.1 or WP_052829633.1

10. L-serine deaminase, EC 4.3.1.19
   L-Serine -> Ammonium + Pyruvate  (cytosol)
   Genes: WP_044620579.1 or WP_044622926.1 or WP_044624343.1

11. L-threonine dehydrogenase, EC 1.1.1.103
   Nicotinamide adenine dinucleotide + L-Threonine -> L-2-Amino-3-oxobutanoate + H+ + Nicotinamide adenine dinucleotide - reduced  (cytosol)
   Genes: WP_039463038.1

Genes: WP_082060606.1, WP_044621654.1, WP_044621009.1, WP_044624076.1, WP_044623483.1, WP_044621611.1, WP_044622463.1, WP_044622273.1, WP_044622497.1, WP_044623848.1, WP_044624156.1, WP_052829633.1, WP_044620579.1, WP_044622926.1, WP_044624343.1, WP_039463038.1